Molybdopterin biosynthesis in Pseudomonas mucidolens

Class: Cofactor biosynthesis. Proteins placed by automatic annotation (unreviewed entries).

Member: molybdopterin synthase (EC 2.8.1.12). Genes: SAMN05216202_0245 (A0A1H2LR71)
  2 [molybdopterin-synthase sulfur-carrier protein]-C-terminal-Gly-aminoethanethioate + cyclic pyranopterin phosphate + H2O = molybdopterin + 2 [molybdopterin-synthase sulfur-carrier protein]-C-terminal Gly-Gly + 2 H(+) [RHEA:26333]
Member: molybdopterin molybdotransferase (EC 2.10.1.1). Genes: SAMN05216202_1729 (A0A1H2MJD4), SAMN05216202_2724 (A0A1H2N0U6)
  adenylyl-molybdopterin + molybdate = Mo-molybdopterin + AMP + H(+) [RHEA:35047]
Member: GTP 3',8-cyclase (EC 4.1.99.22). Genes: moaA (SAMN05216202_2039, A0A1H2MMV0)
  GTP + AH2 + S-adenosyl-L-methionine = (8S)-3',8-cyclo-7,8-dihydroguanosine 5'-triphosphate + 5'-deoxyadenosine + L-methionine + A + H(+) [RHEA:49576]
Member: cyclic pyranopterin monophosphate synthase (EC 4.6.1.17). Genes: moaC (SAMN05216202_0243, A0A1H2LS76)
  (8S)-3',8-cyclo-7,8-dihydroguanosine 5'-triphosphate = cyclic pyranopterin phosphate + diphosphate [RHEA:49580]
Other members. Genes: SAMN05216202_1728 (A0A1H2MHA9), SAMN05216202_2725 (A0A1H2N127)
